# Homologous recombination - Thiothrix winogradskyi
KEGG pathway twn03440
Organism: Thiothrix winogradskyi (Prokaryotes > Bacteria > other Gammaproteobacteria > Thiothrix)
Genes are placed on KEGG's reference pathway by orthology. The organism may not use every step.
Class: Genetic Information Processing > Replication and repair

Genes:
- ssb (L2Y54_16810): single-stranded DNA-binding protein [K03111]
- recF (L2Y54_03940): DNA replication and repair protein RecF [K03629]
- recO (L2Y54_18630): DNA repair protein RecO [K03584]
- recR (L2Y54_11240): recombination mediator RecR [K06187]
- recA (L2Y54_15240): recombinase RecA [K03553]
- polA (L2Y54_02290): DNA polymerase I [K02335; EC 2.7.7.7]
- ruvA (L2Y54_04470): Holliday junction branch migration protein RuvA [K03550]
- ruvB (L2Y54_02890): Holliday junction branch migration DNA helicase RuvB [K03551; EC 5.6.2.4]
- ruvC (L2Y54_04465): crossover junction endodeoxyribonuclease RuvC [K01159; EC 3.1.21.10]
- L2Y54_00750: putative DNA binding domain-containing protein [K03655; EC 5.6.2.4]
- L2Y54_03830: putative DNA binding domain-containing protein [K03655; EC 5.6.2.4]
- L2Y54_03905: putative DNA binding domain-containing protein [K03655; EC 5.6.2.4]
- L2Y54_07065: putative DNA binding domain-containing protein [K03655; EC 5.6.2.4]
- L2Y54_07770: putative DNA binding domain-containing protein [K03655; EC 5.6.2.4]
- L2Y54_11735: putative DNA binding domain-containing protein [K03655; EC 5.6.2.4]
- L2Y54_12540: putative DNA binding domain-containing protein [K03655; EC 5.6.2.4]
- L2Y54_13485: putative DNA binding domain-containing protein [K03655; EC 5.6.2.4]
- L2Y54_18595: putative DNA binding domain-containing protein [K03655; EC 5.6.2.4]
- recG (L2Y54_19025): ATP-dependent DNA helicase RecG [K03655; EC 5.6.2.4]
- L2Y54_21245: putative DNA binding domain-containing protein [K03655; EC 5.6.2.4]
- recB (L2Y54_17820): exodeoxyribonuclease V subunit beta [K03582; EC 3.1.11.5]
- recC (L2Y54_07725): exodeoxyribonuclease V subunit gamma [K03583; EC 3.1.11.5]
- recD (L2Y54_14035): exodeoxyribonuclease V subunit alpha [K03581; EC 3.1.11.5]
- dnaE (L2Y54_18830): DNA polymerase III subunit alpha [K02337; EC 2.7.7.7]
- dnaN (L2Y54_03935): DNA polymerase III subunit beta [K02338; EC 2.7.7.7]
- dnaX (L2Y54_11230): DNA polymerase III subunit gamma/tau [K02343; EC 2.7.7.7]
- holA (L2Y54_15015): DNA polymerase III subunit delta [K02340; EC 2.7.7.7]
- holB (L2Y54_14550): DNA polymerase III subunit delta' [K02341; EC 2.7.7.7]
- L2Y54_05035: DNA polymerase III subunit epsilon [K02342; EC 2.7.7.7]
- dnaQ (L2Y54_08325): DNA polymerase III subunit epsilon [K02342; EC 2.7.7.7]
- L2Y54_14220: DNA polymerase III subunit chi [K02339; EC 2.7.7.7]
- L2Y54_03820: primosomal protein N' [K04066; EC 5.6.2.4]
